Propanoate degradation in Streptomyces bungoensis

Class: Organic acid metabolism. Proteins placed by automatic annotation (unreviewed entries).

Member: aconitate hydratase (EC 4.2.1.3). Genes: acnA (AQJ66_00795, A0A101TD59)
  citrate = D-threo-isocitrate [RHEA:10336]
Member: 3-isopropylmalate dehydratase (EC 4.2.1.33). Genes: leuC (AQJ66_23275, A0A101SXI2)
  (2R,3S)-3-isopropylmalate = (2S)-2-isopropylmalate [RHEA:32287]
